A KEGG organism pathway
Organism: Enterococcus faecalis D32 (Prokaryotes > Bacteria > Bacilli > Enterococcus)
The steps and any description are KEGG's general ones. This genome's genes are matched to them by orthology.

Reaction sequence 1
1. D-Galactose <=> alpha-D-Galactose (R10619, EC 5.1.3.3). Catalysed by aldose 1-epimerase: EFD32_0766, EFD32_0879.
2. alpha-D-Galactose => alpha-D-Galactose 1-phosphate. ATP + alpha-D-Galactose <=> ADP + alpha-D-Galactose 1-phosphate (R01092, EC 2.7.1.6). Catalysed by galactokinase: EFD32_0880.
3. alpha-D-Galactose 1-phosphate + UDP-glucose <=> UDP-alpha-D-galactose + D-Glucose 1-phosphate. UDP-glucose + alpha-D-Galactose 1-phosphate <=> D-Glucose 1-phosphate + UDP-alpha-D-galactose (R00955, EC 2.7.7.12). Catalysed by UDPglucose--hexose-1-phosphate uridylyltransferase: EFD32_2395, EFD32_0882.
4. UDP-alpha-D-galactose <=> UDP-glucose. UDP-glucose <=> UDP-alpha-D-galactose (R00291, EC 5.1.3.2). Catalysed by UDP-glucose 4-epimerase: EFD32_2396, EFD32_0881, EFD32_1756, EFD32_0460.

Further reactions
- D-Tagatose 6-phosphate <=> D-Tagatose 1,6-bisphosphate. D-Tagatose 6-phosphate + ATP <=> D-Tagatose 1,6-bisphosphate + ADP (R03236, EC 2.7.1.11, 2.7.1.144). Catalysed by 6-phosphofructokinase 1: EFD32_0858; tagatose 6-phosphate kinase: EFD32_0425, EFD32_1536.
- D-Tagatose 1,6-bisphosphate <=> Glycerone phosphate + D-Glyceraldehyde 3-phosphate (R01069, EC 4.1.2.40). Catalysed by tagatose 1,6-diphosphate aldolase: EFD32_0426, EFD32_0515, EFD32_1537.
- D-Tagatose 6-phosphate <=> D-Tagatose 1,6-bisphosphate. CTP + D-Tagatose 6-phosphate <=> CDP + D-Tagatose 1,6-bisphosphate (R03237, EC 2.7.1.11). Catalysed by 6-phosphofructokinase 1: EFD32_0858.
- D-Tagatose 6-phosphate <=> D-Tagatose 1,6-bisphosphate. UTP + D-Tagatose 6-phosphate <=> UDP + D-Tagatose 1,6-bisphosphate (R03238, EC 2.7.1.11). Catalysed by 6-phosphofructokinase 1: EFD32_0858.
- D-Tagatose 6-phosphate <=> D-Tagatose 1,6-bisphosphate. ITP + D-Tagatose 6-phosphate <=> IDP + D-Tagatose 1,6-bisphosphate (R03239, EC 2.7.1.11). Catalysed by 6-phosphofructokinase 1: EFD32_0858.
- Lactose => alpha-D-Glucose + D-Galactose. Lactose + H2O <=> alpha-D-Glucose + D-Galactose (R01678, EC 3.2.1.23). Catalysed by evolved beta-galactosidase subunit alpha: EFD32_2328.
- alpha-D-Glucose <=> alpha-D-Glucose 6-phosphate. ATP + alpha-D-Glucose <=> ADP + alpha-D-Glucose 6-phosphate (R01786, EC 2.7.1.2). Catalysed by glucokinase: EFD32_2401.
- Lactose => Lactose 6'-phosphate. Protein N(pi)-phospho-L-histidine + Lactose <=> Protein histidine + Lactose 6'-phosphate (R04393, EC 2.7.1.207). Catalysed by lactose PTS system EIIA component: EFD32_0427; lactose PTS system EIICB component: EFD32_0428.
- Lactose 6'-phosphate => D-Galactose 6-phosphate. Lactose 6'-phosphate + H2O <=> beta-D-Glucose + D-Galactose 6-phosphate (R03256, EC 3.2.1.85). Catalysed by 6-phospho-beta-galactosidase: EFD32_0429.
- D-Galactose 6-phosphate <=> D-Tagatose 6-phosphate (R03240, EC 5.3.1.26). Catalysed by galactose-6-phosphate isomerase: EFD32_0423, EFD32_0424.
- Galactan => D-Galactose. Galactan + H2O <=> D-Galactose + Galactan (R01105, EC 3.2.1.23). Catalysed by beta-galactosidase: EFD32_1535, EFD32_0624.
- Sucrose => D-Glucose + D-Fructose. Sucrose + H2O <=> D-Fructose + D-Glucose (R00801, EC 3.2.1.20, 3.2.1.26). Catalysed by alpha-glucosidase: EFD32_1162, EFD32_1341; beta-fructofuranosidase: EFD32_1342.
- Raffinose => Melibiose. Raffinose + H2O <=> Melibiose + D-Fructose (R02410, EC 3.2.1.26). Catalysed by beta-fructofuranosidase: EFD32_1342.
- Stachyose => D-Gal alpha 1->6D-Gal alpha 1->6D-Glucose. Stachyose + H2O <=> D-Gal alpha 1->6D-Gal alpha 1->6D-Glucose + D-Fructose (R03635, EC 3.2.1.26). Catalysed by beta-fructofuranosidase: EFD32_1342.
- D-Glucose 1-phosphate <=> UDP-glucose. UTP + D-Glucose 1-phosphate <=> Diphosphate + UDP-glucose (R00289, EC 2.7.7.9). Catalysed by UTP--glucose-1-phosphate uridylyltransferase: EFD32_1479.
- D-Glucose 1-phosphate <=> alpha-D-Glucose 6-phosphate (R00959, EC 5.4.2.2). Catalysed by phosphoglucomutase: EFD32_2042.
- N-Acetyl-D-galactosamine => N-Acetyl-D-galactosamine 6-phosphate. N-Acetyl-D-galactosamine + Protein N(pi)-phospho-L-histidine <=> N-Acetyl-D-galactosamine 6-phosphate + Protein histidine (R08366, EC 2.7.1.-). Catalysed by N-acetylgalactosamine PTS system EIIA component: EFD32_2627, EFD32_1552; N-acetylgalactosamine PTS system EIIB component: EFD32_2626; N-acetylgalactosamine PTS system EIIC component: EFD32_2624; N-acetylgalactosamine PTS system EIID component: EFD32_2623.
- D-Galactosamine 6-phosphate => D-Tagatose 6-phosphate. D-Galactosamine 6-phosphate + H2O <=> D-Tagatose 6-phosphate + Ammonia (R08365, EC 3.5.99.-). Catalysed by D-galactosamine 6-phosphate deaminase/isomerase: agaS (EFD32_1538).
- D-Galactosamine => D-Galactosamine 6-phosphate. D-Galactosamine + Protein N(pi)-phospho-L-histidine <=> D-Galactosamine 6-phosphate + Protein histidine (R08367, EC 2.7.1.-). Catalysed by N-acetylgalactosamine PTS system EIIA component: EFD32_2627, EFD32_1552.

Name of this pathway: Galactose metabolism - Enterococcus faecalis D32
KEGG pathway efd00052
Class: Metabolism > Carbohydrate metabolism

Modules complete in this genome
- Galactose degradation, Leloir pathway, galactose => alpha-D-glucose-1P (M00632)
- UDP-Gal biosynthesis, Gal => UDP-Gal (M00554)
